Guanine degradation in Neiella marina

Class: Purine metabolism. Proteins placed by automatic annotation (unreviewed entries).

Sub-pathway: xanthine from guanine
Step 1 of 1: guanine deaminase (EC 3.5.4.3). Genes: GCM10011369_13230 (A0A8J2XNF4)
  guanine + H2O + H(+) = xanthine + NH4(+) [RHEA:14665]
